# Ccm2l
Organism: Rattus norvegicus (translated from human by orthology)
Evidence: text mining, prediction, high-throughput screens or automatic expansion of pathway diagrams; not curated as such by hand
Identifier: A0A8I5ZSU2

Text-mined or predicted regulation:
1. Transcription factors without a cited paper, each regulates transcription of Ccm2l: A0A8I5ZMQ8, Egr1, Esr1, Foxa1, Foxp1, Hnf4a, Tfap2c [PAZAR, DoRothEA confidence D]; Gata3 [JASPAR, PAZAR, DoRothEA confidence C]